Gut microbiome atlas model msp_1495: Phosphonate and phosphinate metabolism
Organism: unclassified Phascolarctobacterium (metagenomic species pangenome msp_1495)
3 reactions.
The model file names no subsystems; reactions are grouped by the subsystem or pathway that their identifiers have in BiGG, VMH, KEGG or MetaCyc, so a group may be only a fragment of its pathway.

reaction | equation | compartment | EC | gene rule | PMID
(2-Aminoethyl)phosphonate:pyruvate aminotransferase | Pyruvate + Ciliatine ⇌ L-Alanine + Phosphonoacetaldehyde | cytosol | 2.6.1.37 | - | -
2-Phosphonoacetaldehyde phosphonohydrolase | H2O + Phosphonoacetaldehyde → Phosphate + Acetaldehyde | cytosol | 3.11.1.1 | - | -
acetyl-CoA:demethylphosphinothricin N-acetyltransferase | Acetyl-CoA + Demethylphosphinothricin ⇌ CoA + N-Adpt | cytosol | 2.3.1.-, 2.3.1.183 | - | -